PUFA enrichment in oilseed in Sorghum bicolor

Organism: Sorghum bicolor. PlantSEED functional roles with their genes and reactions; genes were assigned by protein similarity to curated Arabidopsis enzymes.

Diacylglycerol cholinephosphotransferase (EC 2.7.8.2)
  genes: Sobic.004G016400, Sobic.010G077100
  CDPcholine + 1,2-Diacyl-sn-glycerol <=> CMP + H+ + Lecithin
Phosphatidylcholine:diacylglycerol cholinephosphotransferase (EC 2.7.8.-)
  genes: Sobic.010G187100
  (nothing) <=> (nothing)

Class: Lipids

MetaCyc pathways covered: diacylglycerol biosynthesis (PUFA enrichment in oilseed)